One subsystem of Path2Models BMID000000141553, a genome-scale metabolic model of Thioalkalivibrio sp. (strain K90mix): 20 reactions and 29 genes.
The model assigns no subsystems; reactions are grouped by the KEGG pathway of their KEGG reaction, so a group may be only a fragment of its pathway. Arrows are two-way because the pipeline did not curate directions.

1. pyruvate:pyruvate acetaldehydetransferase (decarboxylating), EC 2.2.1.6, 4.1.3.18
   H(+) + 2 pyruvate ⇌ CO(2) + 2-acetyllactate  (intracellular)
   Genes: TK90_0036 or TK90_1781 or TK90_1782 or MetaCyc_GH8D_1825_MONOMER

2. 2,3-Dihydroxy-3-methylbutanoate:NADP+ oxidoreductase (isomerizing), EC 1.1.1.86
   H(+) + 2-acetyllactate + NADPH ⇌ NADP(+) + 2,3-dihydroxy-3-methylbutanoate  (intracellular)
   Genes: TK90_1780 or MetaCyc_GH8D_1824_MONOMER

3. 2,3-Dihydroxy-3-methylbutanoate hydro-lyase, EC 4.2.1.9
   2,3-dihydroxy-3-methylbutanoate ⇌ H2O + 3-methyl-2-oxobutanoate  (intracellular)
   Genes: TK90_1221 or TK90_2292 or MetaCyc_GH8D_1254_MONOMER or MetaCyc_GH8D_2344_MONOMER

4. L-Valine:2-oxoglutarate aminotransferase, EC 2.6.1.42, 2.6.1.6
   3-methyl-2-oxobutanoate + L-glutamate ⇌ L-valine zwitterion + 2-oxoglutarate  (intracellular)
   Genes: TK90_0301 or MetaCyc_GH8D_303_MONOMER

5. 5,10-Methylenetetrahydrofolate:3-methyl-2-oxobutanoate hydroxymethyltransferase, EC 2.1.2.11
   (6R)-5,10-methylenetetrahydrofolate + H2O + 3-methyl-2-oxobutanoate ⇌ (6S)-5,6,7,8-tetrahydrofolate + 2-dehydropantoate  (intracellular)
   Genes: TK90_2043 or MetaCyc_GH8D_2090_MONOMER

6. (R)-Pantoate:NADP+ 2-oxidoreductase, EC 1.1.1.169
   H(+) + NADPH + 2-dehydropantoate ⇌ NADP(+) + (R)-pantoate  (intracellular)
   Genes: MetaCyc_GH8D_496_MONOMER

7. (R)-Pantoate:beta-alanine ligase (AMP-forming), EC 6.3.2.1
   H(+) + diphosphate(3-) + AMP + (R)-pantothenate ⇌ beta-alanine zwitterion + ATP + (R)-pantoate  (intracellular)
   Genes: TK90_2042 or MetaCyc_GH8D_2089_MONOMER

8. L-aspartate 1-carboxy-lyase (beta-alanine-forming), EC 4.1.1.11, 4.1.1.15
   H(+) + L-aspartate(1-) ⇌ CO(2) + beta-alanine zwitterion  (intracellular)
   Genes: TK90_2041 or MetaCyc_GH8D_2088_MONOMER

9. Pantothenate amidohydrolase, EC 3.5.1.22
   H2O + (R)-pantothenate ⇌ beta-alanine zwitterion + (R)-pantoate  (intracellular)
   Genes: TK90_2042

10. N-[(R)-4'-Phosphopantothenoyl]-L-cysteine carboxy-lyase, EC 4.1.1.36
   H(+) + N-[(R)-4-phosphonatopantothenoyl]-L-cysteinate ⇌ CO(2) + D-pantetheine 4'-phosphate  (intracellular)
   Genes: TK90_2259 or MetaCyc_GH8D_2311_MONOMER

11. ATP:pantothenate 4'-phosphotransferase, EC 2.7.1.33, 2.7.1.34
   H(+) + D-pantetheine 4'-phosphate + ADP ⇌ pantetheine + ATP  (intracellular)
   Genes: TK90_0977

12. ATP:pantetheine-4'-phosphate adenylyltransferase, EC 2.7.7.3
   H(+) + ATP + D-pantetheine 4'-phosphate ⇌ diphosphate(3-) + 3'-dephospho-CoA(2-)  (intracellular)
   Genes: TK90_0091 or MetaCyc_GH8D_91_MONOMER

13. ATP:dephospho-CoA 3'-phosphotransferase, EC 2.7.1.24
   H(+) + CoA + ADP ⇌ ATP + 3'-dephospho-CoA(2-)  (intracellular)
   Genes: TK90_2187 or MetaCyc_GH8D_2238_MONOMER

14. Dephospho-CoA nucleotidohydrolase, EC 3.6.1.9
   H2O + 3'-dephospho-CoA(2-) ⇌ 2 H(+) + AMP + D-pantetheine 4'-phosphate  (intracellular)
   Genes: TK90_0091

15. [Acyl-carrier-protein] 4'-pantetheine-phosphohydrolase, EC 3.1.4.14
   H2O + holo-[acyl-carrier protein] ⇌ apo-[acyl-carrier protein] + D-pantetheine 4'-phosphate  (intracellular)

16. CoA:apo-[acyl-carrier-protein] pantetheinephosphotransferase, EC 2.7.8.-, 2.7.8.7
   CoA + apo-[acyl-carrier protein] ⇌ adenosine 3',5'-bisphosphate + holo-[acyl-carrier protein]  (intracellular)
   Genes: TK90_1943 or MetaCyc_GH8D_1989_MONOMER

17. (R)-4'-Phosphopantothenate:L-cysteine ligase, EC 6.3.2.5
   H(+) + diphosphate(3-) + AMP + N-[(R)-4-phosphonatopantothenoyl]-L-cysteinate ⇌ ATP + (R)-4'-phosphopantothenate + L-cysteine zwitterion  (intracellular)
   Genes: TK90_2259

18. (R)-4'-Phosphopantothenate:L-cysteine ligase, EC 6.3.2.5
   (R)-4'-phosphopantothenate + L-cysteine zwitterion + CTP(3-) ⇌ H(+) + diphosphate(3-) + CMP + N-[(R)-4-phosphonatopantothenoyl]-L-cysteinate  (intracellular)
   Genes: TK90_2259 or MetaCyc_GH8D_2311_MONOMER

19. ATP:pantothenate 4'-phosphotransferase, EC 2.7.1.33
   H(+) + N-[(R)-4-phosphonatopantothenoyl]-L-cysteinate + ADP ⇌ ATP + N-[(R)-pantothenoyl]-L-cysteinate  (intracellular)
   Genes: TK90_0977

20. ATP:pantothenate 4'-phosphotransferase, EC 2.7.1.33
   H(+) + (R)-4'-phosphopantothenate + ADP ⇌ ATP + (R)-pantothenate  (intracellular)
   Genes: TK90_0977 or MetaCyc_GH8D_1005_MONOMER

Subsystem: Pantothenate and CoA biosynthesis